AGORA2 Lactococcus garvieae TB25: Exchange/demand reaction
Organism: Lactococcus garvieae TB25
151 reactions and 120 genes.
Reactions are grouped by the subsystem they have in other AGORA2 strains.

reaction | equation | compartment | EC | gene rule | PMID
Demand for ATP, Cytosolic | ATP + Water => ADP + proton + hydrogenphosphate | cytoplasm | - | - | -
DNA replication | => DNA replication | cytoplasm | - | KS7_RS0108125 and KS7_RS0100865 and KS7_RS0108850 and unknown gene and KS7_RS0107755 and KS7_RS0100820 and unknown gene and (WP_019292491.1 or KS7_RS0100840) and (KS7_RS0106235 or WP_017369521.1 or WP_019335586.1 or KS7_RS0108890 or WP_019291355.1 or KS7_RS0104190) and KS7_RS0106215 and KS7_RS0100835 and KS7_RS0108130 and (KS7_RS0107415 or WP_029343511.1) and (KS7_RS0104170 or KS7_RS0102695) and KS7_RS0105095 and KS7_RS0107760 and unknown gene and KS7_RS0101605 and KS7_RS0108710 and KS7_RS0108540 and KS7_RS0102960 and (WP_019292133.1 or KS7_RS0100950) and KS7_RS0108515 | -
Protein biosynthesis | => Protein biosynthesis | cytoplasm | - | KS7_RS0105660 and KS7_RS0109380 and KS7_RS0104460 and KS7_RS0105435 and KS7_RS0109385 and KS7_RS0109825 and KS7_RS0102330 and KS7_RS0106230 and KS7_RS0109500 and KS7_RS0101375 and KS7_RS0105495 and KS7_RS0109465 and KS7_RS0103350 and KS7_RS0110155 and KS7_RS0101290 and KS7_RS0100085 and KS7_RS0109365 and KS7_RS0100080 and KS7_RS0105370 and KS7_RS0104540 and KS7_RS0109710 and KS7_RS0109830 and KS7_RS0109455 and KS7_RS0101840 and KS7_RS0109440 and KS7_RS0109490 and KS7_RS0103020 and KS7_RS0108935 and KS7_RS0101380 and KS7_RS0101690 and KS7_RS0109435 and KS7_RS0100035 and KS7_RS0104785 and KS7_RS0101990 and KS7_RS0110160 and KS7_RS0109870 and KS7_RS0101420 and (KS7_RS0108065 or WP_019335917.1) and KS7_RS0109325 and KS7_RS0109460 and KS7_RS0109495 and KS7_RS0101835 and KS7_RS0110225 and KS7_RS0104545 and KS7_RS0105140 and KS7_RS0106345 and KS7_RS0101790 and KS7_RS0109315 and KS7_RS0106310 and KS7_RS0106125 and KS7_RS0107165 and KS7_RS0109330 and KS7_RS0109480 and KS7_RS0101485 and KS7_RS0101565 and KS7_RS0109575 and KS7_RS0109400 and KS7_RS0109835 and KS7_RS0107170 and KS7_RS0109270 and KS7_RS0109450 and KS7_RS0100040 and KS7_RS0109470 and KS7_RS0106240 and (WP_017370555.1 or KS7_RS0101585) and KS7_RS0101785 and KS7_RS0102660 and KS7_RS0109430 and unknown gene and KS7_RS0109485 and KS7_RS0109475 and KS7_RS0101300 and KS7_RS0109390 and KS7_RS0109395 and KS7_RS0109445 and unknown gene and KS7_RS0108980 | -
RNA transcription | => RNA transcription | cytoplasm | - | KS7_RS0108190 and KS7_RS0109320 and (rnc [WP_004256199.1] or KS7_RS0102955) and KS7_RS0103475 and (WP_046401346.1 or KS7_RS0110530) and KS7_RS0108185 and KS7_RS0108865 and (WP_019336040.1 or KS7_RS0109885) and KS7_RS0103445 and unknown genes and KS7_RS0102870 and KS7_RS0108860 | -
Boundary reactions, cytoplasm, leaves the system: 2-(Hydroxymethyl)phenol; 4-Hydroxy-benzyl alcohol; 5-deoxyribose; Hydroquinone; L-homocysteine; teichuronic acid (GlcA + GalNac, 45 repeating unit).
Boundary reactions, cytoplasm, both ways: 4,5-dihydroxy-2,3-pentanedione; Produced biomass; Peptidoglycan polymer (n-1 subunits).
Boundary reactions, extracellular, both ways: meso-2,6-Diaminoheptanedioate; (3,4-dihydroxyphenyl)acetate; 3-Hydroxyphenylacetate; 4-Aminobutanoate; 7-Aminoclonazepam; chenodeoxycholate; Acetate; Acetaldehyde; N-acetyl-D-glucosamine; Adenosylcobalamin; D-alanine; L-alanine; L-alanyl-L-aspartate; L-alanyl-L-glutamine; L-alanyl-L-glutamate; L-alanylglycine; L-alanyl-L-histidine; L-alanyl-L-leucine; L-alanyl-L-threonine; 7-Amino Nitrozepam; L-arabinose; Arbutin; L-arginine; Arsenobetaine; Biotin; calcium(2+); Cob(I)alamin; Cob(II)alamin; Cadmium; cellobiose; L-cysteinylglycine; Chloramphenicol; Cholate; Chloride; Carbon dioxide; Co2+; crotonobetaine; Cu2+; L-cysteine; Clonazepam; deoxycholic acid; Gemcitabine; 2,2-Difluorodeoxyuridine; glycochenodeoxycholate; 2-deoxy-D-ribose; Ethanol; Fe2+; Fe3+; Ferrichrome; Folate; Formate; D-Fructose; D-Galactose; galactitol; D-Glucosamine; gamma-butyrobetaine; glycocholate; D-glucose; D-gluconate; L-glutamine; L-glutamate; Glycine; Glycyl-L-asparagine; Glycyl-L-aspartate; glycine betaine; Glycerol; Gly-Cys; Glycyl-L-glutamine; Glycyl-L-glutamate; Glycylleucine; Glycyl-L-methionine; Glycylphenylalanine; Glycylproline; Glycyl-L-tyrosine; proton; Water; Hg2+; L-histidine; Hypoxanthine; L-isoleucine; potassium; L-lactate; Lactose; L-leucine; L-lysine; Maltose; Maltohexaose; maltotriose; D-Mannose; D-Methionine; L-methionine; L-methionyl-L-alanine; L-methionine-R-sulfoxide; L-Methionine Sulfoxide; magnesium; Mn2+; D-Mannitol; Sodium; Nicotinate; Nitrosochloramphenicol; Ammonium; NMN; Nitrazepam, Benzalin, Neozepam; O2; Ornithine; Lead; L-phenylalanine; Protoheme; hydrogenphosphate; (R)-Pantothenate; L-proline; Putrescine; Pyridoxine; Ubiquinone-8; D-ribose; Riboflavin; Salicin; D-glucitol; D-serine; L-serine; Siroheme; sulfate; Spermidine; Succinate; Sucrose; Taurine; taurocholate; taurochenodeoxycholate; Taurodeoxycholic acid; Thiamin; L-threonine; Trehalose; L-tryptophan; L-tyrosine; uracil; L-valine; Xanthine; Zinc.

Genes: KS7_RS0108125, KS7_RS0100865, KS7_RS0108850, KS7_RS0107755, KS7_RS0100820, WP_019292491.1, KS7_RS0100840, KS7_RS0106235, WP_017369521.1, WP_019335586.1, KS7_RS0108890, WP_019291355.1, KS7_RS0104190, KS7_RS0106215, KS7_RS0100835, KS7_RS0108130, KS7_RS0107415, WP_029343511.1, KS7_RS0104170, KS7_RS0102695, KS7_RS0105095, KS7_RS0107760, KS7_RS0101605, KS7_RS0108710, KS7_RS0108540, KS7_RS0102960, WP_019292133.1, KS7_RS0100950, KS7_RS0108515, KS7_RS0105660, KS7_RS0109380, KS7_RS0104460, KS7_RS0105435, KS7_RS0109385, KS7_RS0109825, KS7_RS0102330, KS7_RS0106230, KS7_RS0109500, KS7_RS0101375, KS7_RS0105495, KS7_RS0109465, KS7_RS0103350, KS7_RS0110155, KS7_RS0101290, KS7_RS0100085, KS7_RS0109365, KS7_RS0100080, KS7_RS0105370, KS7_RS0104540, KS7_RS0109710, KS7_RS0109830, KS7_RS0109455, KS7_RS0101840, KS7_RS0109440, KS7_RS0109490, KS7_RS0103020, KS7_RS0108935, KS7_RS0101380, KS7_RS0101690, KS7_RS0109435, KS7_RS0100035, KS7_RS0104785, KS7_RS0101990, KS7_RS0110160, KS7_RS0109870, KS7_RS0101420, KS7_RS0108065, WP_019335917.1, KS7_RS0109325, KS7_RS0109460, KS7_RS0109495, KS7_RS0101835, KS7_RS0110225, KS7_RS0104545, KS7_RS0105140, KS7_RS0106345, KS7_RS0101790, KS7_RS0109315, KS7_RS0106310, KS7_RS0106125, KS7_RS0107165, KS7_RS0109330, KS7_RS0109480, KS7_RS0101485, KS7_RS0101565, KS7_RS0109575, KS7_RS0109400, KS7_RS0109835, KS7_RS0107170, KS7_RS0109270, KS7_RS0109450, KS7_RS0100040, KS7_RS0109470, KS7_RS0106240, WP_017370555.1, KS7_RS0101585, KS7_RS0101785, KS7_RS0102660, KS7_RS0109430, KS7_RS0109485, KS7_RS0109475, KS7_RS0101300, KS7_RS0109390, KS7_RS0109395, KS7_RS0109445, KS7_RS0108980, KS7_RS0108190, KS7_RS0109320, rnc, KS7_RS0102955, KS7_RS0103475, WP_046401346.1, KS7_RS0110530, KS7_RS0108185, KS7_RS0108865, WP_019336040.1, KS7_RS0109885, KS7_RS0103445, KS7_RS0102870, KS7_RS0108860